Pinene, camphor and geraniol degradation - Sphingobium cloacae
KEGG pathway sclo00907
Organism: Sphingobium cloacae (Prokaryotes > Bacteria > Alphaproteobacteria > Sphingobium)
Projected from a reference pathway through KEGG orthologs, so not all of it need apply to this organism.
Only part of this genome's gene assignments is listed here.
Class: Metabolism > Metabolism of terpenoids and polyketides

Reactions
7-Methyl-3-oxo-6-octenoyl-CoA => 5-Methylhex-4-enoyl-CoA. 7-Methyl-3-oxo-6-octenoyl-CoA + CoA <=> 5-Methylhex-4-enoyl-CoA + Acetyl-CoA (R08091, EC 2.3.1.16). Catalysed by acetyl-CoA acyltransferase: SCLO_1006420.
(2E)-5-Methylhexa-2,4-dienoyl-CoA => 3-Hydroxy-5-methylhex-4-enoyl-CoA. (2E)-5-Methylhexa-2,4-dienoyl-CoA + H2O <=> 3-Hydroxy-5-methylhex-4-enoyl-CoA (R08093, EC 4.2.1.17). Catalysed by enoyl-CoA hydratase: SCLO_1012530; 3-hydroxyacyl-CoA dehydrogenase / enoyl-CoA hydratase / 3-hydroxybutyryl-CoA epimerase: SCLO_1012600.
3-Hydroxy-5-methylhex-4-enoyl-CoA => 5-Methyl-3-oxo-4-hexenoyl-CoA. 3-Hydroxy-5-methylhex-4-enoyl-CoA + NAD+ <=> 5-Methyl-3-oxo-4-hexenoyl-CoA + NADH + H+ (R08094, EC 1.1.1.35). Catalysed by 3-hydroxyacyl-CoA dehydrogenase: SCLO_2000770; 3-hydroxyacyl-CoA dehydrogenase / enoyl-CoA hydratase / 3-hydroxybutyryl-CoA epimerase: SCLO_1012600.
5-Methyl-3-oxo-4-hexenoyl-CoA => 3-Methylcrotonyl-CoA. 5-Methyl-3-oxo-4-hexenoyl-CoA + CoA <=> 3-Methylcrotonyl-CoA + Acetyl-CoA (R08095, EC 2.3.1.16). Catalysed by acetyl-CoA acyltransferase: SCLO_1006420.
cis-2-Methyl-5-isopropylhexa-2,5-dienoyl-CoA => 3-Hydroxy-2,6-dimethyl-5-methylene-heptanoyl-CoA. cis-2-Methyl-5-isopropylhexa-2,5-dienoyl-CoA + H2O <=> 3-Hydroxy-2,6-dimethyl-5-methylene-heptanoyl-CoA (R06411, EC 4.2.1.17). Catalysed by enoyl-CoA hydratase: SCLO_1012530; 3-hydroxyacyl-CoA dehydrogenase / enoyl-CoA hydratase / 3-hydroxybutyryl-CoA epimerase: SCLO_1012600.
trans-2-Methyl-5-isopropylhexa-2,5-dienoyl-CoA => 3-Hydroxy-2,6-dimethyl-5-methylene-heptanoyl-CoA. trans-2-Methyl-5-isopropylhexa-2,5-dienoyl-CoA + H2O <=> 3-Hydroxy-2,6-dimethyl-5-methylene-heptanoyl-CoA (R06412, EC 4.2.1.17). Catalysed by enoyl-CoA hydratase: SCLO_1012530; 3-hydroxyacyl-CoA dehydrogenase / enoyl-CoA hydratase / 3-hydroxybutyryl-CoA epimerase: SCLO_1012600.
